Butanoate metabolism in Mesoplasma syrphidae ATCC 51578
Subsystem of EMBL GEMs Mesoplasma syrphidae ATCC 51578, a genome-scale metabolic model of Mesoplasma syrphidae ATCC 51578. It holds 3 reactions and 1 gene.
The model file names no subsystems; reactions are grouped by the subsystem or pathway that their identifiers have in BiGG, VMH, KEGG or MetaCyc, so a group may be only a fragment of its pathway.

1. Butyrate kinase (BUTKr), EC 2.7.2.7
   ATP + Butyrate (n-C4:0) → ADP + Butanoyl phosphate  (cytosol)

2. Phosphate butyryltransferase (PBUTT), EC 2.3.1.19
   Butanoyl-CoA + Phosphate ⇌ CoA + Butanoyl phosphate  (cytosol)
   Genes: WP_027048349.1

3. HCO3 equilibration reaction (HCO3E), EC 4.2.1.1
   CO2 + H2O ⇌ H+ + Bicarbonate  (cytosol)
   Genes: none (spontaneous)